Clusters of the STRING functional association network
Organism: Salmonella enterica subsp. enterica serovar Typhimurium str. LT2

CDP-diacylglycerol pyrophosphatase, and NAD+ kinase activity: yegS, ushB, STM4069, STM4070, dgkA
Mixed, incl. Glutathione metabolism, and Aminopeptidase activity: yadB, sfsA, ligT, pepD, ybdF, STM0580, ybdK, yliJ, pepN, yccS, yccF, yccT, pepT, btuE, gst, yfcF, yfdZ, pepB, gshA, pepP, ygfB, galP, sprT, endA, yggJ, gshB, yqgE, yqgF, gsp, sspB, sspA, STM3343, yhcM, degQ, ggt, gor, pepQ, yigZ, STM4267, sugE, blc, pepA
Mixed, incl. Glutathione metabolism, and Aminopeptidase activity: yadB, sfsA, ligT, pepD, ybdF, STM0580, ybdK, yliJ, pepN, yccS, yccF, yccT, pepT, btuE, gst, yfcF, yfdZ, pepB, gshA, pepP, ygfB, gshB, gsp, sspB, sspA, STM3343, yhcM, degQ, ggt, gor, pepQ, yigZ, STM4267, pepA
Glutathione metabolism, and Creatinase/Aminopeptidase P/Spt16, N-terminal: pepD, ybdK, yliJ, pepN, pepT, btuE, gst, yfcF, yfdZ, pepB, gshA, pepP, ygfB, gshB, gsp, sspB, sspA, STM3343, yhcM, degQ, ggt, gor, pepQ, yigZ, STM4267, pepA
Glutathione metabolism, and Creatinase/Aminopeptidase P/Spt16, N-terminal: pepD, ybdK, yliJ, pepN, pepT, btuE, gst, yfcF, yfdZ, pepB, gshA, pepP, ygfB, gshB, gsp, ggt, gor, pepQ, yigZ, STM4267, pepA
Glutathione metabolism: pepD, ybdK, yliJ, pepN, btuE, gst, yfcF, yfdZ, pepB, gshA, gshB, gsp, ggt, gor, STM4267, pepA
Glutathione transferase activity, and Arachidonic acid metabolism: yliJ, btuE, gst, yfcF, gor
Glutathione metabolism: pepD, ybdK, pepN, pepB, gshA, gshB, pepA
Creatinase/Aminopeptidase P/Spt16, N-terminal, and YgfB-like: pepT, pepP, ygfB, pepQ, yigZ
Mixed, incl. Peptidase S1C, Do, and RraB-like superfamily: sspB, sspA, STM3343, yhcM, degQ
Mixed, incl. YjbR, and RNA ligase activity: yadB, sfsA, ligT, ybdF, STM0580
Mixed, incl. Calycin, and RNA 5-end processing: galP, sprT, endA, yggJ, yqgE, yqgF, sugE, blc
Mixed, incl. S-adenosyl-L-methionine-dependent methyltransferase superfamily, and DNA condensation: yafE, yafS, ybiI, ybiN, smtA, mukF, mukE, mukB, STM1060, ycbY, uup, pqiA, pqiB, ymbA, tehB, tehA, ydcK, ychH, yebC, ntpA, yecD, yecE, yecN, yecO, yecP, yodD, sbcB, yehV, yfcB, ygiR, ygjO, ygjP, ygjR, yhiQ, prlC, yhiR, yihD, yihE, yjhP
Mixed, incl. S-adenosyl-L-methionine-dependent methyltransferase superfamily, and YebC-like: yafE, yafS, tehB, tehA, ydcK, yebC, ntpA, yecD, yecE, yecN, yecO, yecP, sbcB, yehV, yfcB, yhiQ, prlC, yihD, yihE, yjhP
Mixed, incl. Methyltransferase type 11, and Methyltransferase domain: yafE, yafS, tehB, tehA, ydcK, yfcB, yjhP
Mixed, incl. YebC-like, and tRNA 5-carboxymethoxyuridine methyltransferase activity: yebC, ntpA, yecD, yecN, yecO, yecP
Mixed, incl. DNA condensation, and N-methyltransferase activity: ybiI, ybiN, smtA, mukF, mukE, mukB, STM1060, ycbY, uup, pqiA, pqiB, ymbA, ychH, yodD, ygiR, ygjO, ygjP, ygjR, yhiR
Mixed, incl. DNA condensation, and MOSC domain: smtA, mukF, mukE, mukB, STM1060, ycbY, uup, pqiA, pqiB, ymbA, ygiR
Mixed, incl. THUMP domain, and MlaD protein: ycbY, uup, pqiA, pqiB, ymbA
DNA condensation, and tRNA 5-carboxymethoxyuridine methyltransferase activity: smtA, mukF, mukE, mukB, ygiR
Mixed, incl. rRNA (adenine-N6-)-methyltransferase activity, and Conserved hypothetical protein 95: ybiI, ybiN, ychH, yodD, ygjO, ygjP, ygjR, yhiR
Mostly uncharacterized, incl. Prokaryotic N-terminal methylation site, and Leader peptide: leuL, hofC, hofB, ppdD, cypD, ybaV, ybaW, ycaI, ppdC, ygdB, ppdB, ppdA, yggR, yggS, yggT, yggU, yggV, yggW, yggM, yggN, yggL, mutY, yggX, smf, hopD, hofQ, yrfA, yrfB, yrfC, yrfD, yhgH, radC, yicC, yifB, ilvL, pyrL
Mixed, incl. Prokaryotic N-terminal methylation site, and Horizontal gene transfer: hofC, hofB, ppdD, cypD, ybaV, ybaW, ycaI, ppdC, ygdB, ppdB, ppdA, smf, hopD, hofQ, yrfA, yrfB, yrfC, yrfD, yhgH, radC
Mixed, incl. Prokaryotic N-terminal methylation site, and Horizontal gene transfer: hofC, hofB, ppdD, ycaI, ppdC, ygdB, ppdB, ppdA, smf, hopD, hofQ, yhgH, radC
Mixed, incl. Type IV pilus assembly, and Type II/IV secretion system protein: hofC, hofB, ppdD, hopD, hofQ
Protein export: secA, yajC, secD, secF, ffh, secG, secY, ftsY, secB, yidC, secE
Mostly uncharacterized, incl. HemN C-terminal domain, and Helix-hairpin-helix motif: yggR, yggS, yggT, yggU, yggV, yggW, yggM, yggN, yggL, mutY, yggX
Mixed, incl. HemN C-terminal domain, and Helix-hairpin-helix motif: yggW, yggM, yggN, yggL, mutY, yggX
Protein transport by the Sec complex, and Protein insertion into membrane: secA, yajC, secG, secY, yidC, secE
Mixed, incl. Type II/IV secretion system protein, and Purine nucleoside triphosphate catabolic process: yggR, yggS, yggT, yggU, yggV
Mostly uncharacterized, incl. Maf-like protein, and S1 domain: yacG, rdgC, STM0538, STM0539, ybcI, ybcJ, ymdA, yceF, sohB, yciK, yciO, trpH, yeeX, yohC, yfiF, STM2963, yqcB, yqcC, ygdL, ygfX, ygfY, yqiA, icc, yqiB, yqiE, yhbY, cafA, yhdE, yhgF, yibL, rsd, yjgA, yjjV
Mostly uncharacterized, incl. cAMP, and Flavodoxin-like: rdgC, ymdA, sohB, yciK, yohC, STM2963, yqcB, yqcC, ygdL, ygfX, ygfY, yqiA, icc, yqiB, yqiE, rsd, yjjV
Mostly uncharacterized, incl. cAMP, and ADP-sugar diphosphatase activity: ymdA, sohB, yciK, yohC, ygfX, ygfY, yqiA, icc, yqiB, yqiE, rsd
Mixed, incl. cAMP, and ADP-sugar diphosphatase activity: yohC, yqiA, icc, yqiB, yqiE, rsd
Mixed, incl. Peptidase S49, and Succinate metabolic process: ymdA, sohB, yciK, ygfX, ygfY
Mixed, incl. Flavodoxin-like, and ThiF family: rdgC, STM2963, yqcB, yqcC, ygdL, yjjV
Mixed, incl. Maf-like protein, and S1 domain: yacG, STM0538, STM0539, ybcI, ybcJ, yceF, yciO, trpH, yeeX, yfiF, yhbY, cafA, yhdE, yhgF, yibL, yjgA
Mixed, incl. Maf-like protein, and S1 domain: ybcJ, yceF, yeeX, yfiF, yhbY, cafA, yhdE, yhgF, yibL, yjgA
Mixed, incl. YqgF/RNase H-like domain, and RNA-binding S4 domain superfamily: ybcJ, yeeX, yhbY, yhgF, yjgA
Mixed, incl. Potassium ion transport, and Mechanosensitive ion channel MscS, transmembrane-2: nhaA, nhaR, rihC, yaaU, yabF, kefC, ybaL, ppiB, kdpE, kdpD, kdpC, kdpB, kdpA, STM0707, STM0765, ybiO, ybiT, ycbC, STM1260, ynaI, chaA, ycgO, nhaB, ptrB, yggB, yrdB, yrdD, def, fmt, trkA, mscL, slyD, yheV, kefB, yheR, yheS, kup, trkH, STM4102, yjcE, yjjX
